Organism: Macleaya cordata. Proteins placed by automatic annotation (unreviewed entries).

Sub-pathway: S-adenosyl-L-methionine from L-methionine
Step 1 of 1: methionine adenosyltransferase (EC 2.5.1.6). Genes: BVC80_1731g29 (A0A200Q8Y7), BVC80_379g68 (A0A200QST4), BVC80_1543g108 (A0A200R1V6), BVC80_1835g400 (A0A200R5J2)
  L-methionine + ATP + H2O = S-adenosyl-L-methionine + phosphate + diphosphate [RHEA:21080]

Pathway: S-adenosyl-L-methionine biosynthesis (amino-acid biosynthesis) in Macleaya cordata.
